Organism: Pedobacter puniceus. Proteins placed by automatic annotation (unreviewed entries).

Other members. Genes: GJJ64_13020 (A0A7K0FQG3)

Pathway: purine nucleoside salvage (purine metabolism) in Pedobacter puniceus.
